Organism: Shewanella frigidimarina NCIMB 400. Proteins placed by automatic annotation (unreviewed entries).

Other members. Genes: lspA (Sfri_3463, Q07XH0), lspA (Sfri_2889, Q07Z36)

Pathway: lipoprotein biosynthesis (signal peptide cleavage) (protein modification) in Shewanella frigidimarina NCIMB 400.
